Organism: Spirodela polyrhiza
Source: MapMan bin assignment (PLAZA 5.0)

Reaction center (3):
Spipo0G0110400, Spipo0G0132300, Spipo0G0140600

Component PsbW (2):
Spipo2G0058500, Spipo9G0001000

Component PsbX (2):
Spipo20G0011500, Spipo4G0001300

Component PsbY (2):
Spipo15G0040400, Spipo7G0062500

Component PsbZ (1):
Spipo0G0153000

Oxygen-evolving center (OEC) extrinsic components (5):
Spipo7G0011400, Spipo3G0085000, Spipo6G0007800, Spipo8G0024400, Spipo7G0005800

Component PsbH (1):
Spipo0G0186500

Component PsbR (1):
Spipo32G0009500

Component PsbTc (1):
Spipo0G0110500

MapMan bin: Photosynthesis > photophosphorylation > photosystem II > PS-II complex
Identifier: 1.1.1.2
Parent bin: Photosynthesis > photophosphorylation > photosystem II
Child terms with annotated genes: Photosynthesis > photophosphorylation > photosystem II > PS-II complex > reaction center complex (3); Photosynthesis > photophosphorylation > photosystem II > PS-II complex > component PsbW (2); Photosynthesis > photophosphorylation > photosystem II > PS-II complex > component PsbX (2); Photosynthesis > photophosphorylation > photosystem II > PS-II complex > component PsbY (2); Photosynthesis > photophosphorylation > photosystem II > PS-II complex > component PsbZ (1); Photosynthesis > photophosphorylation > photosystem II > PS-II complex > oxygen-evolving center (OEC) extrinsic components (5); Photosynthesis > photophosphorylation > photosystem II > PS-II complex > component PsbH (1); Photosynthesis > photophosphorylation > photosystem II > PS-II complex > component PsbR (1); Photosynthesis > photophosphorylation > photosystem II > PS-II complex > component PsbTc (1)
